Molybdopterin biosynthesis in Immundisolibacter cernigliae

Class: Cofactor biosynthesis. Proteins placed by automatic annotation (unreviewed entries).

Member: molybdopterin synthase (EC 2.8.1.12). Genes: PG2T_08775 (A0A1B1YU49)
  2 [molybdopterin-synthase sulfur-carrier protein]-C-terminal-Gly-aminoethanethioate + cyclic pyranopterin phosphate + H2O = molybdopterin + 2 [molybdopterin-synthase sulfur-carrier protein]-C-terminal Gly-Gly + 2 H(+) [RHEA:26333]
Member: molybdopterin molybdotransferase (EC 2.10.1.1). Genes: PG2T_12740 (A0A1B1YVW3)
  adenylyl-molybdopterin + molybdate = Mo-molybdopterin + AMP + H(+) [RHEA:35047]
Member: GTP 3',8-cyclase (EC 4.1.99.22). Genes: moaA (PG2T_13490, A0A1B1YWG1)
  GTP + AH2 + S-adenosyl-L-methionine = (8S)-3',8-cyclo-7,8-dihydroguanosine 5'-triphosphate + 5'-deoxyadenosine + L-methionine + A + H(+) [RHEA:49576]
Member: cyclic pyranopterin monophosphate synthase (EC 4.6.1.17). Genes: moaC (PG2T_08760, A0A1B1YU58)
  (8S)-3',8-cyclo-7,8-dihydroguanosine 5'-triphosphate = cyclic pyranopterin phosphate + diphosphate [RHEA:49580]
Other members. Genes: PG2T_08765 (A0A1B1YU66), PG2T_12400 (A0A1B1YVH1)
